2025494.3 (emmamglass/ProbioticsAndWomensHealth): Aminobenzoate degradation
Organism: Anaerostipes hominis (ex Lee et al. 2021)
6 reactions and 13 genes.
The model file names no subsystems; reactions are grouped by the subsystem or pathway that their identifiers have in BiGG, VMH, KEGG or MetaCyc, so a group may be only a fragment of its pathway.
Gene identifiers with a prefix, such as arf:AR1Y2_3524, appear to be sequence matches in KEGG and can belong to other species.

1. 4-Nitrophenylphosphatase (rxn27618_c), EC 3.1.3.1, 3.1.3.2, 3.1.3.41
   4-Nitrophenyl phosphate + H2O ⇌ PNP + Phosphate  (cytosol)
   Genes: arf:AR1Y2_3524 or mbur:EQU24_21610 or acac:EYQ97_05280

2. Acylamide aminohydrolase (rxn03869_c), EC 3.5.1.4
   Benzamide + H2O → NH3 + Benzoate  (cytosol)
   Genes: vei:Veis_0353 or lagg:B0E33_10030 or fbt:D770_25305

3. 3-hydroxy-5-oxohexanoyl-CoA:acetate CoA-transferase (rxn07623_c), EC 2.8.3.-, 2.8.3.8
   3-Hydroxy-5-oxohexanoate + Acetyl-CoA ⇌ 3-Hydroxy-5-oxohexanoyl-CoA + Acetate  (cytosol)
   Genes: tte:TTE0720 or arf:AR1Y2_1560 or crs:FQB35_03410

4. vanillin:NAD oxidoreductase (rxn03969_c), EC 1.2.1.67
   Vanillin + H2O + NAD ⇌ Vanillate + NADH + 2 H+  (cytosol)
   Genes: pstg:E8M01_18255 or phr:C6569_00880

5. Benzoyl phosphate phosphohydrolase (rxn01034_c), EC 3.6.1.7
   Benzoyl phosphate + H2O → Phosphate + H+ + Benzoate  (cytosol)
   Genes: acac:EYQ97_06295

6. 4-Hydroxybenzoate Carboxy-Lyase (Phenol-Forming) (rxn00921_c), EC 4.1.1.61
   4-Hydroxybenzoate + H+ → Phenol + CO2  (cytosol)
   Genes: lacy:A4V08_07365

Genes: arf:AR1Y2_3524, mbur:EQU24_21610, acac:EYQ97_05280, vei:Veis_0353, lagg:B0E33_10030, fbt:D770_25305, tte:TTE0720, arf:AR1Y2_1560, crs:FQB35_03410, pstg:E8M01_18255, phr:C6569_00880, acac:EYQ97_06295, lacy:A4V08_07365